EMBL GEMs Hydrocarboniphaga daqingensis CGMCC 1 7049: Methylglyoxal Metabolism
Organism: Hydrocarboniphaga daqingensis CGMCC 1 7049
3 reactions and 4 genes.
The model file names no subsystems; reactions are grouped by the subsystem or pathway that their identifiers have in BiGG, VMH, KEGG or MetaCyc, so a group may be only a fragment of its pathway.

reaction | equation | compartment | EC | gene rule | PMID
Methylglyoxal synthase | Dihydroxyacetone phosphate -> Methylglyoxal + Phosphate | cytosol | 4.2.3.3 | WP_072898264.1 (can also be spontaneous) | -
Lactoylglutathione lyase | Reduced glutathione + Methylglyoxal -> (R)-S-Lactoylglutathione | cytosol | 4.4.1.5 | WP_072896523.1 | -
Hydroxyacylglutathione hydrolase | H2O + (R)-S-Lactoylglutathione -> Reduced glutathione + H+ + D-Lactate | cytosol | 3.1.2.6 | WP_072896131.1 or WP_072899434.1 | -

Genes: WP_072896131.1, WP_072899434.1, WP_072896523.1, WP_072898264.1